Pathway: Fructose and mannose metabolism - Tribolium castaneum (red flour beetle)
KEGG pathway tca00051
Organism: Tribolium castaneum (red flour beetle) (Eukaryotes > Animals > Insects > Coleoptera)
Projected from a reference pathway through KEGG orthologs, so not all of it need apply to this organism.
Class: Metabolism > Carbohydrate metabolism

## GDP-Man biosynthesis, Man => GDP-Man (module M01015, complete in this genome)
1) D-Mannose => D-Mannose 6-phosphate. ATP + D-Mannose <=> ADP + D-Mannose 6-phosphate (R01326, EC 2.7.1.1). Catalysed by hexokinase: 657694, 659227.
2) D-Mannose 6-phosphate <=> D-Mannose 1-phosphate (R01818, EC 5.4.2.8). Catalysed by phosphomannomutase: Pmm2 (659192).
3) D-Mannose 1-phosphate => GDP-mannose. GTP + D-Mannose 1-phosphate <=> Diphosphate + GDP-mannose (R00885, EC 2.7.7.13). Catalysed by mannose-1-phosphate guanylyltransferase: Gmppa (656561), Gmppb (662908).

## GDP-L-Fuc biosynthesis, GDP-Man => GDP-L-Fuc (module M01016, complete in this genome)
1) GDP-mannose => GDP-4-dehydro-6-deoxy-D-mannose. GDP-mannose <=> GDP-4-dehydro-6-deoxy-D-mannose + H2O (R00888, EC 4.2.1.47). Catalysed by GDPmannose 4,6-dehydratase: Gmd (662112).
2) GDP-4-dehydro-6-deoxy-D-mannose => GDP-L-fucose. GDP-L-fucose + NADP+ <=> GDP-4-dehydro-6-deoxy-D-mannose + NADPH + H+ (R05692, EC 1.1.1.271). Catalysed by GDP-L-fucose synthase: Gmer (655452).

## Further reactions
  D-Fructose 6-phosphate <=> D-Mannose 6-phosphate. D-Mannose 6-phosphate <=> D-Fructose 6-phosphate (R00772, EC 5.3.1.8). Catalysed by mannose-6-phosphate isomerase: Mpi (663970).
  D-Fructose => D-Fructose 6-phosphate. ATP + D-Fructose <=> ADP + D-Fructose 6-phosphate (R00760, EC 2.7.1.1). Catalysed by hexokinase: 657694, 659227.
  D-Fructose 6-phosphate => D-Fructose 1,6-bisphosphate. ATP + D-Fructose 6-phosphate <=> ADP + D-Fructose 1,6-bisphosphate (R00756, EC 2.7.1.11). Catalysed by 6-phosphofructokinase 1: Pfk (658327).
  D-Fructose 1,6-bisphosphate => D-Fructose 6-phosphate. D-Fructose 1,6-bisphosphate + H2O <=> D-Fructose 6-phosphate + Orthophosphate (R00762, EC 3.1.3.11). Catalysed by fructose-1,6-bisphosphatase I: fbp (656164), 663399.
  D-Fructose 1,6-bisphosphate <=> D-Glyceraldehyde 3-phosphate. D-Fructose 1,6-bisphosphate <=> Glycerone phosphate + D-Glyceraldehyde 3-phosphate (R01068, EC 4.1.2.13). Catalysed by fructose-bisphosphate aldolase, class I: Ald1 (103313429).
  D-Glyceraldehyde 3-phosphate <=> Glycerone phosphate (R01015, EC 5.3.1.1). Catalysed by triosephosphate isomerase (TIM): Tpi (664393).
  beta-D-Fructose 2,6-bisphosphate => D-Fructose 6-phosphate. beta-D-Fructose 2,6-bisphosphate + H2O <=> D-Fructose 6-phosphate + Orthophosphate (R00763, EC 3.1.3.46). Catalysed by 6-phosphofructo-2-kinase / fructose-2,6-biphosphatase 3: 662201; 6-phosphofructo-2-kinase / fructose-2,6-biphosphatase 2: Pfrx (657985).
  D-Fructose 1-phosphate <=> Glycerone phosphate + D-Glyceraldehyde (R02568, EC 4.1.2.13). Catalysed by fructose-bisphosphate aldolase, class I: Ald1.
  beta-D-Fructose 2,6-bisphosphate => beta-D-Fructose 6-phosphate. beta-D-Fructose 2,6-bisphosphate + H2O <=> beta-D-Fructose 6-phosphate + Orthophosphate (R02731, EC 3.1.3.46). Catalysed by 6-phosphofructo-2-kinase / fructose-2,6-biphosphatase 3: 662201.
  D-Sorbitol <=> D-Fructose. D-Sorbitol + NAD+ <=> D-Fructose + NADH + H+ (R00875, EC 1.1.1.14). Catalysed by L-iditol 2-dehydrogenase: 661140, 661035, 661091.
  D-Sorbitol <=> alpha-D-Glucose. D-Sorbitol + NADP+ <=> alpha-D-Glucose + NADPH + H+ (R01787, EC 1.1.1.21). Catalysed by aldehyde reductase: 657943, 658019, 658097.
  L-Fuconate => 2-Dehydro-3-deoxy-L-fuconate. L-Fuconate <=> 2-Dehydro-3-deoxy-L-fuconate + H2O (R03688, EC 4.2.1.68). Catalysed by L-fuconate dehydratase: 660741.

## Modules complete in this genome
  GDP-L-Fuc biosynthesis, GDP-Man => GDP-L-Fuc (M01016)
  GDP-Man biosynthesis, Man => GDP-Man (M01015)
  GDP-Man biosynthesis, Fru-6P => GDP-Man (M01000)
